Pathway: Alanine, aspartate and glutamate metabolism - Trichoderma atroviride
KEGG pathway tatv00250
Organism: Trichoderma atroviride (Eukaryotes > Fungi > Ascomycetes > Sordariomycetes)
Genes are placed on KEGG's reference pathway by orthology. The organism may not use every step.
Class: Metabolism > Amino acid metabolism

## GABA (gamma-Aminobutyrate) shunt (module M00027, complete in this genome)
(1) L-Glutamate => 4-Aminobutanoate. L-Glutamate <=> 4-Aminobutanoate + CO2 (R00261, EC 4.1.1.15). Catalysed by glutamate decarboxylase: TrAtP1_008405 (25775530), TrAtP1_009403 (25778793).
(2) 4-Aminobutanoate <=> Succinate semialdehyde. 4-Aminobutanoate + 2-Oxoglutarate <=> Succinate semialdehyde + L-Glutamate (R01648, EC 2.6.1.19). Catalysed by 4-aminobutyrate aminotransferase / (S)-3-amino-2-methylpropionate transaminase: TrAtP1_012727 (25775605), TrAtP1_011608 (25785814).
(3) Succinate semialdehyde => Succinate. Succinate semialdehyde + NAD+ + H2O <=> Succinate + NADH + H+ (R00713, EC 1.2.1.16, 1.2.1.24). Catalysed by succinate-semialdehyde dehydrogenase / glutarate-semialdehyde dehydrogenase: TrAtP1_011609 (25780263); succinate-semialdehyde dehydrogenase: TrAtP1_011586 (25782970); succinate-semialdehyde dehydrogenase, mitochondrial: TrAtP1_007569 (25784554). Alternatively: Succinate semialdehyde + NADP+ + H2O <=> Succinate + NADPH + H+ (R00714, EC 1.2.1.16, 1.2.1.79). Catalysed by succinate-semialdehyde dehydrogenase / glutarate-semialdehyde dehydrogenase: TrAtP1_011609.

## Further reactions
* L-Glutamate <=> Ammonia + 2-Oxoglutarate. L-Glutamate + NAD+ + H2O <=> 2-Oxoglutarate + Ammonia + NADH + H+ (R00243, EC 1.4.1.2). Catalysed by glutamate dehydrogenase: TrAtP1_005457 (25777378).
* L-Glutamine + 2-Oxoglutarate => L-Glutamate. 2 L-Glutamate + NAD+ <=> L-Glutamine + 2-Oxoglutarate + NADH + H+ (R00093, EC 1.4.1.14). Catalysed by glutamate synthase (NADH): TrAtP1_005625 (25775645).
* L-Glutamate <=> Ammonia + 2-Oxoglutarate. L-Glutamate + NADP+ + H2O <=> 2-Oxoglutarate + Ammonia + NADPH + H+ (R00248, EC 1.4.1.4). Catalysed by glutamate dehydrogenase (NADP+): TrAtP1_011186 (25780642).
* L-Glutamate => L-Glutamine. ATP + L-Glutamate + Ammonia <=> ADP + Orthophosphate + L-Glutamine (R00253, EC 6.3.1.2). Catalysed by glutamine synthetase: TrAtP1_012068 (25775015), TrAtP1_010367 (25781206).
* L-Glutamine => Ammonia + L-Glutamate. L-Glutamine + H2O <=> L-Glutamate + Ammonia (R00256, EC 6.3.5.5). Catalysed by carbamoyl-phosphate synthase large subunit: TrAtP1_003489 (25775228); carbamoyl-phosphate synthase small subunit: TrAtP1_001220 (25775977); carbamoyl-phosphate synthase / aspartate carbamoyltransferase: TrAtP1_001361 (25779744).
* L-Glutamine => Carbamoyl phosphate. 2 ATP + L-Glutamine + HCO3- + H2O <=> 2 ADP + Orthophosphate + L-Glutamate + Carbamoyl phosphate (R00575, EC 6.3.5.5). Catalysed by carbamoyl-phosphate synthase large subunit: TrAtP1_003489; carbamoyl-phosphate synthase small subunit: TrAtP1_001220; carbamoyl-phosphate synthase / aspartate carbamoyltransferase: TrAtP1_001361.
* 2-Oxoglutaramate => 2-Oxoglutarate. 2-Oxoglutaramate + H2O <=> 2-Oxoglutarate + Ammonia (R00269, EC 3.5.1.3). Catalysed by omega-amidase: TrAtP1_012173 (25779547), TrAtP1_004025 (25781478).
* L-Glutamine => D-Glucosamine 6-phosphate. L-Glutamine + D-Fructose 6-phosphate <=> L-Glutamate + D-Glucosamine 6-phosphate (R00768, EC 2.6.1.16). Catalysed by glutamine---fructose-6-phosphate transaminase (isomerizing): TrAtP1_003522 (90959290).
* L-Glutamine => 5-Phosphoribosylamine. 5-Phosphoribosylamine + Diphosphate + L-Glutamate <=> L-Glutamine + 5-Phospho-alpha-D-ribose 1-diphosphate + H2O (R01072, EC 2.4.2.14). Catalysed by amidophosphoribosyltransferase: TrAtP1_004786 (25780449), TrAtP1_005230 (25783297).
* (S)-1-Pyrroline-5-carboxylate <=> L-Glutamate. (S)-1-Pyrroline-5-carboxylate + NAD+ + 2 H2O <=> L-Glutamate + NADH + H+ (R00707, EC 1.2.1.88). Catalysed by 1-pyrroline-5-carboxylate dehydrogenase: TrAtP1_003629 (90959323).
* (S)-1-Pyrroline-5-carboxylate <=> L-Glutamate. (S)-1-Pyrroline-5-carboxylate + NADP+ + 2 H2O <=> L-Glutamate + NADPH + H+ (R00708, EC 1.2.1.88). Catalysed by 1-pyrroline-5-carboxylate dehydrogenase: TrAtP1_003629.
* L-Alanine <=> Pyruvate. L-Alanine + 2-Oxoglutarate <=> Pyruvate + L-Glutamate (R00258, EC 2.6.1.2). Catalysed by alanine transaminase: TrAtP1_008763 (25776075).
* L-Alanine => Pyruvate. L-Alanine + Glyoxylate <=> Pyruvate + Glycine (R00369, EC 2.6.1.44). Catalysed by alanine-glyoxylate transaminase / serine-glyoxylate transaminase / serine-pyruvate transaminase: TrAtP1_004783 (25779023).
* 2-Oxosuccinamate => Oxaloacetate. 2-Oxosuccinamate + H2O <=> Oxaloacetate + Ammonia (R00348, EC 3.5.1.3). Catalysed by omega-amidase: TrAtP1_012173, TrAtP1_004025.
* L-Aspartate <=> Oxaloacetate. L-Aspartate + 2-Oxoglutarate <=> Oxaloacetate + L-Glutamate (R00355, EC 2.6.1.1). Catalysed by aspartate aminotransferase, chloroplastic: TrAtP1_010370 (25777366); aspartate aminotransferase, cytoplasmic: TrAtP1_001628 (25774941); aspartate aminotransferase, mitochondrial: TrAtP1_003806 (25783400).
* L-Asparagine => L-Aspartate. L-Asparagine + H2O <=> L-Aspartate + Ammonia (R00485, EC 3.5.1.1). Catalysed by L-asparaginase: TrAtP1_002911 (25786131).
* L-Aspartate <=> L-Asparagine. ATP + L-Aspartate + L-Glutamine + H2O <=> AMP + Diphosphate + L-Asparagine + L-Glutamate (R00578, EC 6.3.5.4). Catalysed by asparagine synthase (glutamine-hydrolysing): TrAtP1_003399 (25775570).
* L-Aspartate => N6-(1,2-Dicarboxyethyl)-AMP. GTP + IMP + L-Aspartate <=> GDP + Orthophosphate + N6-(1,2-Dicarboxyethyl)-AMP (R01135, EC 6.3.4.4). Catalysed by adenylosuccinate synthase: TrAtP1_006284 (25778691), TrAtP1_009879 (25779487).
* N6-(1,2-Dicarboxyethyl)-AMP => Fumarate. N6-(1,2-Dicarboxyethyl)-AMP <=> Fumarate + AMP (R01083, EC 4.3.2.2). Catalysed by adenylosuccinate lyase: TrAtP1_010323 (25775681).
* L-Aspartate => N-Carbamoyl-L-aspartate. Carbamoyl phosphate + L-Aspartate <=> Orthophosphate + N-Carbamoyl-L-aspartate (R01397, EC 2.1.3.2). Catalysed by carbamoyl-phosphate synthase / aspartate carbamoyltransferase: TrAtP1_001361.
* L-Aspartate => N-(L-Arginino)succinate. ATP + L-Citrulline + L-Aspartate <=> AMP + Diphosphate + N-(L-Arginino)succinate (R01954, EC 6.3.4.5). Catalysed by argininosuccinate synthase: TrAtP1_009828 (25778783), TrAtP1_001699 (25781895).
* N-(L-Arginino)succinate => Fumarate. N-(L-Arginino)succinate <=> Fumarate + L-Arginine (R01086, EC 4.3.2.1). Catalysed by argininosuccinate lyase: TrAtP1_007649 (25780716).

## Modules complete in this genome
* GABA (gamma-Aminobutyrate) shunt (M00027)
